Pathway: Ubiquinone and other terpenoid-quinone biosynthesis - Ruditapes philippinarum (Manila clam)
KEGG pathway rphi00130
Organism: Ruditapes philippinarum (Manila clam) (Eukaryotes > Animals > other Protostomes > Mollusks)
Genes are placed on KEGG's reference pathway by orthology. The organism may not use every step.
Class: Metabolism > Metabolism of cofactors and vitamins

Ubiquinone biosynthesis, eukaryotes, 4-hydroxybenzoate + polyprenyl-PP => ubiquinone (module M00128, complete in this genome):
1. 4-Hydroxybenzoate + all-trans-Polyprenyl diphosphate => 4-Hydroxy-3-polyprenylbenzoate. all-trans-Polyprenyl diphosphate + 4-Hydroxybenzoate <=> 4-Hydroxy-3-polyprenylbenzoate + Diphosphate (R05000, EC 2.5.1.39). Catalysed by 4-hydroxybenzoate polyprenyltransferase: 132721764, 132737698, 132740246.
2. 4-Hydroxy-3-polyprenylbenzoate => 3,4-Dihydroxy-5-polyprenylbenzoate. 4-Hydroxy-3-polyprenylbenzoate + 2 Reduced [2Fe-2S] ferredoxin + Oxygen + 2 H+ <=> 3,4-Dihydroxy-5-polyprenylbenzoate + 2 Oxidized [2Fe-2S] ferredoxin + H2O (R08770, EC 1.14.15.45). Catalysed by 4-hydroxy-3-polyprenylbenzoate 5-hydroxylase / 2-methoxy-6-polyprenylphenol 4-hydroxylase: 132730340.
3. 3,4-Dihydroxy-5-polyprenylbenzoate => 3-Methoxy-4-hydroxy-5-polyprenylbenzoate. 3,4-Dihydroxy-5-polyprenylbenzoate + S-Adenosyl-L-methionine <=> 3-Methoxy-4-hydroxy-5-polyprenylbenzoate + S-Adenosyl-L-homocysteine (R08771, EC 2.1.1.114). Catalysed by polyprenyldihydroxybenzoate methyltransferase / 3-demethylubiquinol 3-O-methyltransferase: 132759352.
4. 3-Methoxy-4-hydroxy-5-polyprenylbenzoate => 2-Polyprenyl-6-methoxyphenol. 3-Methoxy-4-hydroxy-5-polyprenylbenzoate <=> 2-Polyprenyl-6-methoxyphenol + CO2 (R08772, EC 4.1.1.130). Catalysed by 4-hydroxy-3-methoxy-5-polyprenylbenzoate decarboxylase: 132713687.
5. 2-Polyprenyl-6-methoxyphenol => 2-Methoxy-6-all-trans-polyprenyl-1,4-benzoquinol. 2-Polyprenyl-6-methoxyphenol + 2 Reduced [2Fe-2S] ferredoxin + Oxygen + 2 H+ <=> 2-Methoxy-6-all-trans-polyprenyl-1,4-benzoquinol + 2 Oxidized [2Fe-2S] ferredoxin + H2O (R13426, EC 1.14.15.46). Catalysed by 4-hydroxy-3-polyprenylbenzoate 5-hydroxylase / 2-methoxy-6-polyprenylphenol 4-hydroxylase: 132730340.
6. 2-Methoxy-6-all-trans-polyprenyl-1,4-benzoquinol => 5-Methoxy-2-methyl-3-(all-trans-polyprenyl)benzene-1,4-diol. S-Adenosyl-L-methionine + 2-Methoxy-6-all-trans-polyprenyl-1,4-benzoquinol <=> S-Adenosyl-L-homocysteine + 5-Methoxy-2-methyl-3-(all-trans-polyprenyl)benzene-1,4-diol (R09737, EC 2.1.1.201). Catalysed by 2-methoxy-6-polyprenyl-1,4-benzoquinol methylase: 132755031.
7. 5-Methoxy-2-methyl-3-(all-trans-polyprenyl)benzene-1,4-diol <=> 2-Polyprenyl-3-methyl-6-methoxy-1,4-benzoquinone. Reaction R13456. No gene is listed for this step.
8. 2-Polyprenyl-3-methyl-6-methoxy-1,4-benzoquinone => 2-Polyprenyl-3-methyl-5-hydroxy-6-methoxy-1,4-benzoquinone. 2-Polyprenyl-3-methyl-6-methoxy-1,4-benzoquinone + NADH + Oxygen <=> 2-Polyprenyl-3-methyl-5-hydroxy-6-methoxy-1,4-benzoquinone + NAD+ + H2O (R13408, EC 1.14.13.253). Catalysed by 3-demethoxyubiquinone 3-hydroxylase (NADH): 132715031, 132722324, 132741251.
9. 2-Polyprenyl-3-methyl-5-hydroxy-6-methoxy-1,4-benzoquinone <=> Ubiquinone. 2-Polyprenyl-3-methyl-5-hydroxy-6-methoxy-1,4-benzoquinone + S-Adenosyl-L-methionine <=> Ubiquinone + S-Adenosyl-L-homocysteine (R08781, EC 2.1.1.64). Catalysed by polyprenyldihydroxybenzoate methyltransferase / 3-demethylubiquinol 3-O-methyltransferase: 132759352.

Further reactions:
Phylloquinol => Vitamin K1 epoxide. Gla protein + Vitamin K1 epoxide + H2O <=> Gla protein precursor + Phylloquinol + CO2 + Oxygen (R05144, EC 4.1.1.90). Catalysed by vitamin K-dependent gamma-carboxylase: 132713256.
Vitamin K1 epoxide => Phylloquinone. Phylloquinone + Oxidized dithiothreitol + H2O <=> Vitamin K1 epoxide + Dithiothreitol (R03511, EC 1.17.4.4). Catalysed by vitamin-K-epoxide reductase (warfarin-sensitive): 132715536.
Phylloquinone => Phylloquinol. Phylloquinone + NADH + H+ <=> Phylloquinol + NAD+ (R03816, EC 1.6.5.2). Catalysed by NAD(P)H dehydrogenase (quinone): 132745780.
Menaquinol => 2,3-Epoxymenaquinone. 2,3-Epoxymenaquinone + Gla protein + H2O <=> Menaquinol + Gla protein precursor + CO2 + Oxygen (R09991, EC 4.1.1.90). Catalysed by vitamin K-dependent gamma-carboxylase: 132713256.
2,3-Epoxymenaquinone => Menaquinone. 2,3-Epoxymenaquinone + Dithiothreitol <=> Menaquinone + Oxidized dithiothreitol + H2O (R09992, EC 1.17.4.4). Catalysed by vitamin-K-epoxide reductase (warfarin-sensitive): 132715536.
Menaquinone => Menaquinol. Menaquinone + H+ + NADH <=> Menaquinol + NAD+ (R02964, EC 1.6.5.2). Catalysed by NAD(P)H dehydrogenase (quinone): 132745780.
L-Tyrosine => 3-(4-Hydroxyphenyl)pyruvate. L-Tyrosine + 2-Oxoglutarate <=> 3-(4-Hydroxyphenyl)pyruvate + L-Glutamate (R00734, EC 2.6.1.5). Catalysed by tyrosine aminotransferase: 132713482.
3-(4-Hydroxyphenyl)pyruvate => Homogentisate. 3-(4-Hydroxyphenyl)pyruvate + Oxygen <=> Homogentisate + CO2 (R02521, EC 1.13.11.27). Catalysed by 4-hydroxyphenylpyruvate dioxygenase: 132745677, 132747235.
4-Coumarate => p-Coumaroyl-CoA. ATP + 4-Coumarate + CoA <=> AMP + Diphosphate + p-Coumaroyl-CoA (R01616, EC 6.2.1.12). Catalysed by 4-coumarate--CoA ligase: 132713440, 132714225, 132719909, 132730915, 132740670, 132744623, 132754817, 132754818, 132759159, 132759160.
2-Hexaprenyl-3-methyl-5-hydroxy-6-methoxy-1,4-benzoquinone => Ubiquinone. 2-Hexaprenyl-3-methyl-5-hydroxy-6-methoxy-1,4-benzoquinone + S-Adenosyl-L-methionine <=> Ubiquinone-6 + S-Adenosyl-L-homocysteine (R02175, EC 2.1.1.64). Catalysed by polyprenyldihydroxybenzoate methyltransferase / 3-demethylubiquinol 3-O-methyltransferase: 132759352.
S-Adenosyl-L-methionine + 3-Demethylubiquinone-9 <=> S-Adenosyl-L-homocysteine + Ubiquinone-9 (R07235, EC 2.1.1.64). Catalysed by polyprenyldihydroxybenzoate methyltransferase / 3-demethylubiquinol 3-O-methyltransferase: 132759352.
2-Polyprenyl-6-methoxyphenol + Oxygen <=> 2-Polyprenyl-6-methoxy-1,4-benzoquinone + H2O (R08773, EC 1.14.13.-). Catalysed by 4-hydroxy-3-polyprenylbenzoate 5-hydroxylase / 2-methoxy-6-polyprenylphenol 4-hydroxylase: 132730340.
2-Polyprenyl-6-methoxy-1,4-benzoquinone + S-Adenosyl-L-methionine <=> 2-Polyprenyl-3-methyl-6-methoxy-1,4-benzoquinone + S-Adenosyl-L-homocysteine (R08774). Catalysed by 2-methoxy-6-polyprenyl-1,4-benzoquinol methylase: 132755031.

Modules complete in this genome:
Ubiquinone biosynthesis, eukaryotes, 4-hydroxybenzoate + polyprenyl-PP => ubiquinone (M00128)
